Glutamate metabolism in Shimazuella kribbensis DSM 45090
Subsystem of EMBL GEMs Shimazuella kribbensis DSM 45090, a genome-scale metabolic model of Shimazuella kribbensis DSM 45090. It holds 3 reactions and 5 genes.
The model file names no subsystems; reactions are grouped by the subsystem or pathway that their identifiers have in BiGG, VMH, KEGG or MetaCyc, so a group may be only a fragment of its pathway.

1. Glutamine synthetase (GLNS), EC 6.3.1.2
   ATP + L-Glutamate + Ammonium → ADP + L-Glutamine + H+ + Phosphate  (cytosol)
   Genes: WP_028778516.1

2. Glutamate synthase (NADPH) (GLUSy), EC 1.4.1.13
   2-Oxoglutarate + L-Glutamine + H+ + NADPH → 2 L-Glutamate + NADP+  (cytosol)
   Genes: WP_028776955.1 and WP_051271544.1

3. Glutamate dehydrogenase  NAD (GLUDxi), EC 1.4.1.4
   L-Glutamate + H2O + NAD+ → 2-Oxoglutarate + H+ + NADH + Ammonium  (cytosol)
   Genes: WP_037463630.1 or WP_083964151.1